Organism: Asaccharospora irregularis DSM 2635. Proteins placed by automatic annotation (unreviewed entries).

Sub-pathway: L-histidine from 5-phospho-alpha-D-ribose 1-diphosphate
Step 8 of 9: histidinol-phosphatase (EC 3.1.3.15). Genes: SAMN04488530_10532 (A0A1M5LNY6), SAMN04488530_11351 (A0A1M5P9P8)
  L-histidinol phosphate + H2O = L-histidinol + phosphate [RHEA:14465]

Pathway: L-histidine biosynthesis (amino-acid biosynthesis) in Asaccharospora irregularis DSM 2635.
